Organism: Vaccinium macrocarpon
Source: MapMan bin assignment (PLAZA 5.0)

LRR-domain (3):
vmacro08362, vmacro20728, vmacro23068

Glycosylation (4):
vmacro00095, vmacro05911, vmacro05915, vmacro21624

MapMan bin: Cell wall organisation > cell wall proteins > hydroxyproline-rich glycoprotein activities > extensin activities
Identifier: 21.4.1.3
Parent bin: Cell wall organisation > cell wall proteins > hydroxyproline-rich glycoprotein activities
Child terms with annotated genes: Cell wall organisation > cell wall proteins > hydroxyproline-rich glycoprotein activities > extensin activities > LRR-domain extensin (3); Cell wall organisation > cell wall proteins > hydroxyproline-rich glycoprotein activities > extensin activities > extensin glycosylation (4)
